# Cell wall organisation > hemicellulose > heteromannan > biosynthesis > mannan synthase activities > mannan synthase (CSLA)

Organism: Allium sativum
Source: MapMan bin assignment (PLAZA 5.0)

Genes assigned to this bin (12):
Asa0G00368 Asa0G04388 Asa3G00831 Asa3G01823 Asa3G03250 Asa3G03251 Asa3G03259 Asa3G03260 Asa6G00142 Asa6G00155 Asa7G00141 Asa8G02513

Identifier: 21.2.3.1.1.1
Parent bin: Cell wall organisation > hemicellulose > heteromannan > biosynthesis > mannan synthase activities
